Chorismate Biosynthesis (SMP0398646, PW409496)

Organism: Parabacteroides sp. 20_3
Category: Metabolite Pathway / Metabolic
Propagated by homology from SMP0000836

Description:
Chorismate is an intermediate in tyrosine, phenylalanine and tryptophan synthesis and a precursor for folic acid, ubiquinone, enterochelin and menaquinone. Three enzymes catalyze the first step in chorismate biosynthesis. Synthesis may be reduced by feedback inhibition of tyrosine, phenylalanine and tryptophan to the enzymes. The biosynthesis of chorismate starts with D-Erythrose-4-phosphate getting transformed into 3-deoxy-D-arabino-heptulosonate-7-phosphate through a phospho-2-dehydro-3-deoxyheptonate aldolase. This is followed by a 3-dehydroquinate synthase converting the 3-deoxy-D-arabino-heptulosonate-7-phosphate into a 3-dehydroquinate which in turn is conveted to 3-dehydroshikimate through a 3-dehydroquinate dehydratase. At this point 3-dehydroshikimate can be turned into Shikimic acid through 2 different reactions involving Quinate/shikimate dehydrogenase and shikimate dehydrogenase 2. Shikimic acid is phosphorylated by Shikimate kinase 2 into shikimate 3-phosphate. Shikimate 3- phophate and a phosphoenolpyruvic acid are then joined through a 3-phosphoshikimate 1-carboxyvinyltransferase to produce a 5-enoylpyruvyl-shikimate 3-phosphate while releasing a phosphate. This in turn produces our final product Chorismate through a chorismate synthase.

Reactions among these elements:
1. 3-deoxy-D-arabino-heptulosonate-7-phosphate => Phosphate + 3-Dehydroquinate; enzyme: 3-dehydroquinate synthase
2. 5-enolpyruvyl-shikimate 3-phosphate => Phosphate + Chorismate; enzyme: chorismate synthase
3. Shikimic acid + Adenosine triphosphate => shikimate 3-phosphate + Adenosine diphosphate + Hydrogen Ion; enzyme: shikimate kinase

Proteins:
3-dehydroquinate synthase; Shikimate kinase; 3-phosphoshikimate 1-carboxyvinyltransferase; Chorismate synthase; Shikimate dehydrogenase; ABC transporter

Genes in the diagram:
DXC95_11215, aroB, DXC95_00320, aroK, aroA, aroC, DXC95_06250

Compounds and other labels in the diagram:
3-Dehydroquinate; 3-dehydroshikimate; 3-deoxy-D-arabino-heptulosonate-7-phosphate; 5-enolpyruvyl-shikimate 3-phosphate; ABC Transporter; Adenosine diphosphate; Adenosine triphosphate; Chorismate; D-Erythrose 4-phosphate; Hydrogen Ion; NADP; NADPH; Phosphate; Phosphoenolpyruvic acid; Protein; Quinate; shikimate 3-phosphate; Shikimic acid; Water